Integrated stress response (ISR) signaling pathway - Fervidibacillus albus
KEGG pathway faf04156
Organism: Fervidibacillus albus (Prokaryotes > Bacteria > Bacilli > Fervidibacillus)
Projected from a reference pathway through KEGG orthologs, so not all of it need apply to this organism.
Only part of this genome's gene assignments is listed here.
Class: Cellular Processes > Cell growth and death

[Genes]
- dnaK (OE104_03265): molecular chaperone DnaK [K04043]
- groL (OE104_11680): chaperonin GroEL [K04077; EC 5.6.1.7]
- htpG (OE104_06310): molecular chaperone HtpG [K04079]
